Mureine biosynthesis in Brucepastera parasyntrophica RmG11

Genome GCF_022376835.1 (Spirochaetota); 8 of 11 orthologous groups present.

- MurA, UDP-N-acetylglucosamine enolpyruvyl transferase (COG0766; EC 2.5.1.7): K7I13_RS10980 (WP_255945582.1, 427 aa)
- MurB, UDP-N-acetylmuramate dehydrogenase (COG0812; 1.3.1.98): K7I13_RS05135 (WP_255948522.1, 342 aa)
- MurE, UDP-N-acetylmuramyl tripeptide synthase (COG0769; EC 6.3.2.13): K7I13_RS00420 (WP_255949375.1, 418 aa)
- MurF, UDP-N-acetylmuramyl pentapeptide synthase (COG0770; EC 6.3.2.10): K7I13_RS02315 (WP_255947646.1, 117 aa), K7I13_RS02320 (WP_255947647.1, 147 aa), K7I13_RS02325 (WP_255947648.1, 148 aa)
- Rfe, UDP-N-acetylmuramyl pentapeptide phosphotransferase/UDP-N-acetylglucosamine-1-phosphate transferase (COG0472; EC 2.7.8.13): K7I13_RS00615 (WP_255947178.1, 367 aa), K7I13_RS06140 (WP_255948791.1, 352 aa)
- MurG, UDP-N-acetylglucosamine:LPS N-acetylglucosamine transferase (COG0707; EC 2.4.1.227): K7I13_RS15045 (WP_255946926.1, 379 aa)
- MurI, Glutamate racemase (COG0796; EC 5.1.1.3): K7I13_RS14155 (WP_255946697.1, 267 aa)
- DdlA, D-alanine-D-alanine ligase (COG1181; EC 6.3.2.4): K7I13_RS04325 (WP_255948269.1, 367 aa)
Not found in this genome: MurC (COG0773), MurD (COG0771), Alr (COG0787)
